Polypeptide chain elongation in Nocardioides guangzhouensis

Class: Protein biosynthesis. Proteins placed by automatic annotation (unreviewed entries).

Other members. Genes: efp (EKO23_10730, A0A4Q4ZFA6)
